# Ep300
Organism: Rattus norvegicus (translated from human by orthology)
Evidence: text mining, prediction, high-throughput screens or automatic expansion of pathway diagrams; not curated as such by hand
Identifier: A0A8I6G641

Text-mined or predicted regulation:
1. Egf acts on Ep300 [REACH, Sparser; PMID 33164305]
2. Egfr acts on Ep300 [REACH, Sparser; PMID 33164305]
3. Lias (Lipoyl synthase, mitochondrial) acts on Ep300 [REACH; PMID 23792675]
4. Wnt5a acts on Ep300 [Sparser; PMID 30836930]
5. Esr1 induces transcription of Ep300 [GEREDB; PMID 11279135, 16704985]
6. A0A8I6APA0 induces transcription of Ep300 [ExTRI; PMID 14966289]
7. A6HDD5 induces transcription of Ep300 [ExTRI; PMID 21034749]
8. A6K7B1 induces transcription of Ep300 [GEREDB; PMID 16055718]
9. A6KN76 represses transcription of Ep300 [GEREDB; PMID 17910948]
10. Atf2 (Cyclic AMP-dependent transcription factor ATF-2) induces transcription of Ep300 [ExTRI; PMID 10475063]
11. Bmal1 induces transcription of Ep300 [GEREDB; PMID 19922678]
12. Cebpe (CCAAT/enhancer-binding protein epsilon) induces transcription of Ep300 [GEREDB; PMID 17989716]
13. Clock induces transcription of Ep300 [GEREDB; PMID 19922678]
14. Dbp (D site-binding protein) induces transcription of Ep300 [GEREDB; PMID 10364202]
15. Epas1 induces transcription of Ep300 [ExTRI; PMID 22402494]
16. Etv4 induces transcription of Ep300 [GEREDB; PMID 16786139]
17. Gata4 (Transcription factor GATA-4) induces transcription of Ep300 [ExTRI; PMID 21034749]
18. Mbd2 induces transcription of Ep300 [ExTRI; PMID 18799463]
19. Mef2c induces transcription of Ep300 [ExTRI; PMID 21034749]
20. Mef2d induces transcription of Ep300 [GEREDB; PMID 11096067]
21. Ncoa2 induces transcription of Ep300 [ExTRI; PMID 14966289]
22. Ncoa3 induces transcription of Ep300 [ExTRI; PMID 14966289]
23. Nfkb1 induces transcription of Ep300 [ExTRI; PMID 14662860]
24. Nr0b2 (Nuclear receptor subfamily 0 group B member 2) induces transcription of Ep300 [GEREDB; PMID 17074765]
25. Zkscan4 represses transcription of Ep300 [GEREDB; PMID 17910948]
26. Transcription factors without a cited paper, each regulates transcription of Ep300: A0A8I5ZPH2, Ets1, Kmt2b [ReMap, DoRothEA confidence D]; A0A8I6A7Z0, A6HC66 [RegNetwork, TRED, DoRothEA confidence D]; E2f4, Foxp1, Hnf4a, Mitf, Spi1, Tfap2c [PAZAR, DoRothEA confidence D]